Vitamin B6 Metabolism (SMP0509784, PW536462)

Organism: Stenotrophomonas maltophilia D457
Category: Metabolite Pathway / Metabolic
Propagated by homology from SMP0000910

Summary
Vitamin B6 metabolism in bacteria involves the biosynthesis and utilization of various forms of Vitamin B6, primarily pyridoxal 5'-phosphate (PLP), the active form of the vitamin. Bacteria can synthesize Vitamin B6 through two main pathways: the de novo DXP-independent pathway (pyridoxal phosphate biosynthesis I) and the DXP-dependent pathway. In the de novo pathway, key enzymes like Pdx1 and Pdx2 convert intermediates into pyridoxine 5'-phosphate (PNP), which is then oxidized to PLP by the enzyme pyridoxine phosphate oxidase (PdxH). PLP acts as a cofactor for various enzymes involved in amino acid metabolism, including transaminases, decarboxylases, and racemases.Bacteria rely on PLP for critical cellular processes, including amino acid metabolism, stress response, and protection against oxidative damage.

Reactions among these elements
1. 2-Amino-3-oxo-4-phosphonooxybutyrate + Hydrogen Ion => 2-Amino-3-phosphonopropionic acid + Carbon dioxide

Compounds and other labels in the diagram
1-Deoxy-D-xylulose 5-phosphate; 2-Amino-3-oxo-4-phosphonooxybutyrate; 2-Amino-3-phosphonopropionic acid; 2-Oxo-3-hydroxy-4-phosphobutanoic acid; 4-Phospho-D-erythronate; [PTS enzyme I]-L-histidine;  [PTS enzyme I]-Nπ-phospho-L-histidine; Adenosine diphosphate; Adenosine triphosphate; Ammonium; Carbon dioxide; D-Erythrose 4-phosphate; D-Glyceraldehyde 3-phosphate; Erythrose; Hydrogen Ion; Hydrogen peroxide; L-Glutamic acid; NAD; NADH; O-Phospho-4-hydroxy-L-threonine; Oxoglutaric acid; Oxygen; Phosphate; Pyridoxal; Pyridoxal 5'-phosphate; Pyridoxamine; Pyridoxamine 5'-phosphate; Pyridoxine; Pyridoxine 5'-phosphate; Pyruvic acid; Water